KDO(2)-lipid A biosynthesis in Allobosea psychrotolerans

Class: Glycolipid biosynthesis. Proteins placed by automatic annotation (unreviewed entries).

Other members. Genes: acpP (CYD53_102288, A0A2S4MKX3)
